Dimethylallyl diphosphate biosynthesis in Erwinia tracheiphila

Class: Isoprenoid biosynthesis. Proteins placed by automatic annotation (unreviewed entries).

Sub-pathway: dimethylallyl diphosphate from (2E)-4-hydroxy-3-methylbutenyl diphosphate
Step 1 of 1: 4-hydroxy-3-methylbut-2-enyl diphosphate reductase (EC 1.17.7.4). Genes: ispH (SY86_13155, A0A0M2KB31)
  isopentenyl diphosphate + 2 oxidized [2Fe-2S]-[ferredoxin] + H2O = (2E)-4-hydroxy-3-methylbut-2-enyl diphosphate + 2 reduced [2Fe-2S]-[ferredoxin] + 2 H(+) [RHEA:24488]
  dimethylallyl diphosphate + 2 oxidized [2Fe-2S]-[ferredoxin] + H2O = (2E)-4-hydroxy-3-methylbut-2-enyl diphosphate + 2 reduced [2Fe-2S]-[ferredoxin] + 2 H(+) [RHEA:24825]
